L-homocysteine biosynthesis in Streptomyces lavendulae subsp. lavendulae

Class: Amino-acid biosynthesis. Proteins placed by automatic annotation (unreviewed entries).

Sub-pathway: L-homocysteine from S-adenosyl-L-homocysteine
Step 1 of 1: adenosylhomocysteinase (EC 3.13.2.1). Genes: ahcY1 (SLAV_09135, A0A2K8PAD8), ahcY2 (SLAV_22930, A0A2K8PI53), ahcY4 (SLAV_40475, A0A2K8PSZ9)
  S-adenosyl-L-homocysteine + H2O = L-homocysteine + adenosine [RHEA:21708]
